Organism: Gossypium arboreum
Source: PlantGSEA

Genes (10):
Cotton_A_02866, Cotton_A_04154, Cotton_A_04331, Cotton_A_06534, Cotton_A_08360, Cotton_A_12475, Cotton_A_13056, Cotton_A_16487, Cotton_A_31120, Cotton_A_32356

Set: MEIOSIS_-_YEAST
ko04113 Meiosis - yeast
